One subsystem of AGORA2 Yokenella regensburgei ATCC 43003, a genome-scale metabolic model of Yokenella regensburgei ATCC 43003, version 2.01: 31 reactions and 32 genes.

1. acyl-CoA dehydrogenase (Isobutiryl-CoA), EC 1.3.8.1
   2 isobutyryl-CoA(4-) + O2 -> 2 2-Methylprop-2-enoyl-CoA + 2 H2O  (cytosol)
   Genes: g.23117.CDS.2566

2. dihydroxy-acid dehydratase (2,3-dihydroxy-3-methylbutanoate), EC 4.2.1.9
   (R)-2,3-Dihydroxy-3-methylbutanoate -> 3-methyl-2-oxobutanoate + H2O  (cytosol)
   Genes: 1002368.3.92.peg

3. 3-methyl-2-oxobutanoate synthase, EC 2.3.3.13, 4.1.3.12
   3-Carboxy-3-hydroxy-4-methylpentanoate + CoA + H+ <-> 3-methyl-2-oxobutanoate + Acetyl-CoA + H2O  (cytosol)
   Genes: 1002368.3.549.peg

4. Valine Transaminase, EC 2.6.1.42, 2.6.1.6
   2-Oxoglutarate + L-valine <-> 3-methyl-2-oxobutanoate + L-glutamate  (cytosol)
   Genes: 1002368.3.93_18.peg

5. Valine-pyruvate aminotransferase, reversible, EC 2.6.1.66
   Pyruvate + L-valine <-> 3-methyl-2-oxobutanoate + L-alanine  (cytosol)
   Genes: 1002368.3.1116.peg

6. Isoleucine Transaminase, EC 2.6.1.42
   2-Oxoglutarate + L-isoleucine <-> 3-methyl-2-oxopentanoate + L-glutamate  (cytosol)
   Genes: 1002368.3.93_18.peg

7. 2-oxoisovalerate dehydrogenase (acylating; 3-methyl-2-oxopentanoate), EC 1.2.1.25
   3-methyl-2-oxopentanoate + CoA + NAD+ -> 2-methylbutanoyl-CoA(4-) + CO2 + NADH  (cytosol)

8. (S)-2-methylbutanoyl-CoA:oxygen 2,3-oxidoreductase, EC 1.3.8.1
   2 2-methylbutanoyl-CoA(4-) + O2 -> 2 2-methylcrotonoyl-CoA(4-) + 2 H2O  (cytosol)
   Genes: g.23117.CDS.2566

9. Leucine Transaminase, EC 2.6.1.42, 2.6.1.6, 2.6.1.67
   2-Oxoglutarate + L-leucine <-> 4-methyl-2-oxopentanoate + L-glutamate  (cytosol)
   Genes: 1002368.3.93_18.peg

10. 2-oxoisovalerate dehydrogenase (acylating; 4-methyl-2-oxopentaoate), EC 1.2.1.25
   4-methyl-2-oxopentanoate + CoA + NAD+ <-> CO2 + Isovaleryl-CoA + NADH  (cytosol)

11. 3 hydroxyisobutyrate dehydrogenase, EC 1.1.1.31
   3-hydroxy-2-methylpropanoate + NAD+ -> 2-methyl-3-oxopropanoate + H+ + NADH  (cytosol)
   Genes: g.23117.CDS.4112 or g.23117.CDS.301

12. methylmalonate-semialdehyde dehydrogenase, EC 1.2.1.27
   2-methyl-3-oxopropanoate + CoA + NAD+ -> CO2 + NADH + Propanoyl-CoA  (cytosol)
   Genes: g.23117.CDS.862

13. (2R,3S)-3-methylmalate:NAD+ oxidoreductase
   D-erythro-3-Methylmalate + NAD+ -> 2-Oxobutanoate + CO2 + NADH  (cytosol)
   Genes: 1002368.3.548.peg

14. (S)-2-Aceto-2-hydroxybutanoate pyruvate-lyase (carboxylating), EC 2.2.1.6
   2-Oxobutanoate + Hydroxy ethyl Thiamin diphosphate <-> (S)-2-Aceto-2-hydroxybutanoate + Thiamine diphosphate  (cytosol)
   Genes: 1002368.3.1224_7.peg or 1002368.3.1225_6.peg or 1002368.3.553_6.peg or 1002368.3.554_6.peg or 1002368.3.555_7.peg or 1002368.3.94_7.peg or 1002368.3.95_6.peg

15. (S)-2-Aceto-2-hydroxybutanoate isomerase, EC 1.1.1.86, 5.4.99.3
   (S)-2-Aceto-2-hydroxybutanoate <-> (R)-3-Hydroxy-3-methyl-2-oxopentanoate  (cytosol)
   Genes: g.23117.CDS.334 or g.23117.CDS.334

16. (R)-2,3-Dihydroxy-3-methylpentanoate:NADP+ oxidoreductase, EC 1.1.1.86
   (R)-2,3-Dihydroxy-3-methylpentanoate + NADP+ <-> (R)-3-Hydroxy-3-methyl-2-oxopentanoate + H+ + NADPH  (cytosol)
   Genes: g.23117.CDS.334 or g.23117.CDS.334

17. ketol-acid reductoisomerase (2-Acetolactate), EC 1.1.1.86
   (S)-2-Aceto-2-hydroxybutanoate + H+ + NADPH <-> (R)-2,3-Dihydroxy-3-methylpentanoate + NADP+  (cytosol)
   Genes: 1002368.3.89.peg

18. Dihydroxy-acid dehydratase (2,3-dihydroxy-3-methylpentanoate), EC 4.2.1.9
   (R)-2,3-Dihydroxy-3-methylpentanoate -> 3-methyl-2-oxopentanoate + H2O  (cytosol)
   Genes: 1002368.3.92.peg

19. pyruvatethiamin diphosphate acetaldehydetransferase, EC 2.2.1.6
   H+ + Pyruvate + Thiamine diphosphate -> CO2 + Hydroxy ethyl Thiamin diphosphate  (cytosol)
   Genes: 1002368.3.peg.1224 or 1002368.3.peg.1225 or 1002368.3.peg.553 or 1002368.3.peg.554 or 1002368.3.peg.555 or 1002368.3.peg.94 or 1002368.3.peg.95

20. 2-Acetolactate pyruvate-lyase (carboxylating), EC 2.2.1.6
   (S)-2-Acetolactate + Thiamine diphosphate <-> Hydroxy ethyl Thiamin diphosphate + Pyruvate  (cytosol)
   Genes: 1002368.3.1224_7.peg or 1002368.3.1225_6.peg or 1002368.3.553_6.peg or 1002368.3.554_6.peg or 1002368.3.555_7.peg or 1002368.3.94_7.peg or 1002368.3.95_6.peg

21. Lipoamide synthase, EC 1.2.4.1
   S-Acetyldihydrolipoamide + Thiamine diphosphate -> Hydroxy ethyl Thiamin diphosphate + lipoamide  (cytosol)
   Genes: g.23117.CDS.159

22. 3-isopropylmalate dehydrogenase (EC 1.1.1.85)
   3-Carboxy-2-hydroxy-4-methylpentanoate + NAD+ <-> 3-Carboxy-4-methyl-2-oxopentanoate + H+ + NADH  (cytosol)
   Genes: 1002368.3.548.peg

23. 2-Oxo-4-methyl-3-carboxypentanoate decarboxylation, EC 1.1.1.85
   3-Carboxy-4-methyl-2-oxopentanoate + H+ -> 4-methyl-2-oxopentanoate + CO2  (cytosol)

24. 3-isopropylmalate dehydratase, EC 4.2.1.33
   3-Carboxy-2-hydroxy-4-methylpentanoate <-> 2-Isopropylmaleate + H2O  (cytosol)
   Genes: 1002368.3.546_16.peg or 1002368.3.547_15.peg

25. 2-isopropylmalate hydratase, EC 4.2.1.33
   2-Isopropylmaleate + H2O <-> 3-Carboxy-3-hydroxy-4-methylpentanoate  (cytosol)
   Genes: 1002368.3.546_16.peg or 1002368.3.547_15.peg

26. ketol-acid reductoisomerase (2,3-dihydroxy-3-methylbutanoate), EC 1.1.1.86
   (R)-2,3-Dihydroxy-3-methylbutanoate + NADP+ <-> (S)-2-Acetolactate + H+ + NADPH  (cytosol)
   Genes: 1002368.3.89.peg

27. (S)-2-Acetolactate isomerase, EC 5.4.99.3, 1.1.1.86
   (S)-2-Acetolactate <-> 2-Oxo-3-hydroxyisovalerate  (cytosol)
   Genes: 1002368.3.89.peg

28. ketol-acid reductoisomerase (2,3-dihydroxy-3-methylbutanoate), EC 1.1.1.86
   (R)-2,3-Dihydroxy-3-methylbutanoate + NADP+ <-> 2-Oxo-3-hydroxyisovalerate + H+ + NADPH  (cytosol)
   Genes: 1002368.3.89.peg

29. 2-Methylacetyl-CoA thiolase, EC 2.3.1.16
   2-methylacetoacetyl-CoA(4-) + CoA -> Acetyl-CoA + Propanoyl-CoA  (cytosol)
   Genes: g.23117.CDS.4252 or g.23117.CDS.439 or g.23117.CDS.3276

30. Methylmalonyl Coenzyme A Decarboxylase, EC 4.1.1.9
   H+ + (S)-methylmalonyl-CoA(5-) -> CO2 + Propanoyl-CoA  (cytosol)
   Genes: g.23117.CDS.958

31. methylmalonate-semialdehyde dehydrogenase (malonic semialdehyde), EC 1.2.1.27
   CoA + 3-oxopropanoate + NAD+ -> Acetyl-CoA + CO2 + NADH  (cytosol)
   Genes: g.23117.CDS.862

Genes: g.23117.CDS.334, 1002368.3.549.peg, 1002368.3.1224_7.peg, 1002368.3.1225_6.peg, 1002368.3.553_6.peg, 1002368.3.554_6.peg, 1002368.3.555_7.peg, 1002368.3.94_7.peg, 1002368.3.95_6.peg, 1002368.3.peg.1224, 1002368.3.peg.1225, 1002368.3.peg.553, 1002368.3.peg.554, 1002368.3.peg.555, 1002368.3.peg.94, 1002368.3.peg.95, g.23117.CDS.2566, 1002368.3.89.peg, 1002368.3.92.peg, g.23117.CDS.4112, g.23117.CDS.301, 1002368.3.93_18.peg, 1002368.3.548.peg, 1002368.3.546_16.peg, 1002368.3.547_15.peg, g.23117.CDS.159, g.23117.CDS.4252, g.23117.CDS.439, g.23117.CDS.3276, g.23117.CDS.958, g.23117.CDS.862, 1002368.3.1116.peg

Subsystem: Valine, leucine, and isoleucine metabolism